A KEGG organism pathway
Organism: Methanobacterium lacus (Prokaryotes > Archaea > Methanobacteriota > Methanobacterium)
The steps and any description are KEGG's general ones. This genome's genes are matched to them by orthology.

[Reactions]
Phosphatidylserine => Phosphatidylethanolamine. Phosphatidylserine <=> Phosphatidylethanolamine + CO2 (R02055, EC 4.1.1.65). Catalysed by phosphatidylserine decarboxylase: Metbo_2428.
Glycerone phosphate => sn-Glycerol 1-phosphate. sn-Glycerol 1-phosphate + NAD+ <=> Glycerone phosphate + NADH + H+ (R05679, EC 1.1.1.261). Catalysed by glycerol-1-phosphate dehydrogenase [NAD(P)+]: Metbo_1015.
sn-Glycerol 1-phosphate => 3-(O-Geranylgeranyl)-sn-glycerol 1-phosphate. Geranylgeranyl diphosphate + sn-Glycerol 1-phosphate <=> Diphosphate + 3-(O-Geranylgeranyl)-sn-glycerol 1-phosphate (R04158, EC 2.5.1.41). Catalysed by phosphoglycerol geranylgeranyltransferase: Metbo_2269.
3-(O-Geranylgeranyl)-sn-glycerol 1-phosphate => 2,3-Bis-(O-geranylgeranyl)-sn-glycerol 1-phosphate. Geranylgeranyl diphosphate + 3-(O-Geranylgeranyl)-sn-glycerol 1-phosphate <=> Diphosphate + 2,3-Bis-(O-geranylgeranyl)-sn-glycerol 1-phosphate (R04520, EC 2.5.1.42). Catalysed by geranylgeranylglycerol-phosphate geranylgeranyltransferase: Metbo_1685, Metbo_0516.
2,3-Bis-(O-geranylgeranyl)-sn-glycerol 1-phosphate => CDP-2,3-bis-(O-geranylgeranyl)-sn-glycerol. CTP + 2,3-Bis-(O-geranylgeranyl)-sn-glycerol 1-phosphate <=> Diphosphate + CDP-2,3-bis-(O-geranylgeranyl)-sn-glycerol (R08966, EC 2.7.7.67). Catalysed by CDP-2,3-bis-(O-geranylgeranyl)-sn-glycerol synthase: Metbo_1947.
CDP-2,3-bis-(O-geranylgeranyl)-sn-glycerol => 2,3-Bis-(O-geranylgeranyl)-sn-glycero-1-phospho-L-serine. CDP-2,3-bis-(O-geranylgeranyl)-sn-glycerol + L-Serine <=> CMP + 2,3-Bis-(O-geranylgeranyl)-sn-glycero-1-phospho-L-serine (R10255, EC 2.7.8.38). Catalysed by archaetidylserine synthase: Metbo_2427.
2,3-Bis-(O-geranylgeranyl)-sn-glycerol 1-phosphate => 2,3-Bis-(O-phytanyl)-sn-glycerol 1-phosphate. 2,3-Bis-(O-phytanyl)-sn-glycerol 1-phosphate + 8 NAD+ <=> 2,3-Bis-(O-geranylgeranyl)-sn-glycerol 1-phosphate + 8 NADH + 8 H+ (R10325, EC 1.3.1.101). Catalysed by digeranylgeranylglycerophospholipid reductase: Metbo_2033, Metbo_0471, Metbo_2366.
2,3-Bis-(O-geranylgeranyl)-sn-glycerol 1-phosphate => 2,3-Bis-(O-phytanyl)-sn-glycerol 1-phosphate. 2,3-Bis-(O-phytanyl)-sn-glycerol 1-phosphate + 8 NADP+ <=> 2,3-Bis-(O-geranylgeranyl)-sn-glycerol 1-phosphate + 8 NADPH + 8 H+ (R10326, EC 1.3.1.101). Catalysed by digeranylgeranylglycerophospholipid reductase: Metbo_2033, Metbo_0471, Metbo_2366.
2,3-Bis-(O-geranylgeranyl)-sn-glycerol 1-phosphate => 2,3-Bis-(O-phytanyl)-sn-glycerol 1-phosphate. 2,3-Bis-(O-phytanyl)-sn-glycerol 1-phosphate + Acceptor <=> 2,3-Bis-(O-geranylgeranyl)-sn-glycerol 1-phosphate + Reduced acceptor (R10331, EC 1.3.7.11). Catalysed by digeranylgeranylglycerophospholipid reductase: Metbo_2033, Metbo_0471, Metbo_2366.
Glycerone phosphate => sn-Glycerol 1-phosphate. sn-Glycerol 1-phosphate + NADP+ <=> Glycerone phosphate + NADPH + H+ (R05680, EC 1.1.1.261). Catalysed by glycerol-1-phosphate dehydrogenase [NAD(P)+]: Metbo_1015.

Name of this pathway: Glycerophospholipid metabolism - Methanobacterium lacus
KEGG pathway mel00564
Class: Metabolism > Lipid metabolism
